Membrane Metabolism in Roseivivax halotolerans JCM 10271
Subsystem of EMBL GEMs Roseivivax halotolerans JCM 10271, a genome-scale metabolic model of Roseivivax halotolerans JCM 10271. It holds 10 reactions and 1 gene.
The model file names no subsystems; reactions are grouped by the subsystem or pathway that their identifiers have in BiGG, VMH, KEGG or MetaCyc, so a group may be only a fragment of its pathway.

1. FASm220
   3 H+ + (S)-Methylmalonyl-CoA + 2 NADPH + Arachidic acid => CO2 + CoA + H2O + 2 NADP+ + Methyl behenic acid  (cytosol)
   Genes: WP_093009691.1

2. FASm240
   3 H+ + (S)-Methylmalonyl-CoA + 2 NADPH + Methyl behenic acid => CO2 + CoA + H2O + 2 NADP+ + Dimethyl lignoceric acid  (cytosol)
   Genes: WP_093009691.1

3. FASm260
   3 H+ + (S)-Methylmalonyl-CoA + 2 NADPH + Dimethyl lignoceric acid => CO2 + CoA + H2O + 2 NADP+ + Tri-methyl hexacosanoate  (cytosol)
   Genes: WP_093009691.1

4. FASm280
   3 H+ + (S)-Methylmalonyl-CoA + 2 NADPH + Tri-methyl hexacosanoate => CO2 + CoA + H2O + 2 NADP+ + Tetra-methyl octacosanoate  (cytosol)
   Genes: WP_093009691.1

5. PDIMAS
   2 H+ + 2 Tetra-methyl octacosanoate + Phthiocerol A => 2 H2O + Phthiocerol dimycocerosate A (Mtb)  (cytosol)

6. GGLUCT2
   5 L Glutamyl L alanine => L-Alanine + 5-Oxoproline  (cytosol)

7. PREPTHS
   14 H+ + 2 Malonyl-CoA + 2 (S)-Methylmalonyl-CoA + 10 NADPH + Eicosanoyl-ACP (n-C20:0) => 2 CO2 + 4 CoA + 5 H2O + 10 NADP+ + Phthiocerol precursor bound ACP  (cytosol)

8. PREPHACPH
   H2O + Phthiocerol precursor bound ACP => Acyl carrier protein + H+ + Phthiocerol precursor  (cytosol)

9. PHTHDLS
   H+ + Phthiocerol precursor => CO2 + Phthiodolone  (cytosol)

10. PHTHS
   S-Adenosyl-L-methionine + NADPH + Phthiodolone => S-Adenosyl-L-homocysteine + NADP+ + Phthiocerol A  (cytosol)